A KEGG organism pathway
Organism: Flavobacterium okayamense (Prokaryotes > Bacteria > Bacteroidota > Flavobacterium)
Projected from a reference pathway through KEGG orthologs, so not all of it need apply to this organism.
Only part of this genome's gene assignments is listed here.

Reactions:
- Phenylacetyl-CoA => 2-(1,2-Epoxy-1,2-dihydrophenyl)acetyl-CoA. Phenylacetyl-CoA + Oxygen + NADPH + H+ <=> 2-(1,2-Epoxy-1,2-dihydrophenyl)acetyl-CoA + H2O + NADP+ (R09838, EC 1.14.13.149). Catalysed by ring-1,2-phenylacetyl-CoA epoxidase subunit PaaE: paaE (KK2020170_07220).
- Phenylpyruvate <=> L-Phenylalanine. L-Phenylalanine + 2-Oxoglutarate <=> Phenylpyruvate + L-Glutamate (R00694, EC 2.6.1.1, 2.6.1.9). Catalysed by aspartate aminotransferase: aspC1 (KK2020170_03010), aspC2 (KK2020170_16060); histidinol-phosphate aminotransferase: hisC (KK2020170_16360).
- Phenylpyruvate => 2-Hydroxyphenylacetate. Phenylpyruvate + Oxygen <=> 2-Hydroxyphenylacetate + CO2 (R01372, EC 1.13.11.27). Catalysed by 4-hydroxyphenylpyruvate dioxygenase: hppD (KK2020170_05710).
- L-Phenylalanine => 2-Phenylacetamide. L-Phenylalanine + Oxygen <=> 2-Phenylacetamide + CO2 (R00698, EC 1.11.1.21). Catalysed by catalase-peroxidase: katG (KK2020170_18840).
- L-Phenylalanine => L-Tyrosine. Tetrahydrobiopterin + L-Phenylalanine + Oxygen <=> Dihydrobiopterin + L-Tyrosine + H2O (R01795, EC 1.14.16.1). Catalysed by phenylalanine-4-hydroxylase: phhA (KK2020170_12730).

Name of this pathway: Phenylalanine metabolism - Flavobacterium okayamense
KEGG pathway fok00360
Class: Metabolism > Amino acid metabolism
